# DCAR_011934 targets

Organism: Daucus carota
Source: PlantRegMap
Method: promoter scan with the factor's binding motif, no further support

Genes with the motif in their promoter (1684):
DCAR_000225, DCAR_000350, DCAR_000362, DCAR_000376, DCAR_000458, DCAR_000476, DCAR_000504, DCAR_000567, DCAR_000592, DCAR_000603, DCAR_000640, DCAR_000646, DCAR_000662, DCAR_000668, DCAR_000691, DCAR_000720, DCAR_000726, DCAR_000744, DCAR_000747, DCAR_000770, DCAR_000782, DCAR_000843, DCAR_000858, DCAR_000868, DCAR_000883,
DCAR_000927, DCAR_000943, DCAR_000944, DCAR_000947, DCAR_000952, DCAR_000961, DCAR_000997, DCAR_001036, DCAR_001136, DCAR_001141, DCAR_001150, DCAR_001198, DCAR_001220, DCAR_001231, DCAR_001233, DCAR_001244, DCAR_001398, DCAR_001449, DCAR_001481, DCAR_001499, DCAR_001501, DCAR_001543, DCAR_001595, DCAR_001599, DCAR_001652,
DCAR_001658, DCAR_001678, DCAR_001777, DCAR_001843, DCAR_001844, DCAR_001896, DCAR_001938, DCAR_001964, DCAR_001984, DCAR_002000, DCAR_002005, DCAR_002043, DCAR_002044, DCAR_002069, DCAR_002104, DCAR_002114, DCAR_002124, DCAR_002130, DCAR_002176, DCAR_002179, DCAR_002213, DCAR_002256, DCAR_002273, DCAR_002278, DCAR_002293,
DCAR_002319, DCAR_002334, DCAR_002341, DCAR_002373, DCAR_002397, DCAR_002452, DCAR_002454, DCAR_002466, DCAR_002476, DCAR_002479, DCAR_002487, DCAR_002493, DCAR_002550, DCAR_002552, DCAR_002593, DCAR_002594, DCAR_002597, DCAR_002611, DCAR_002612, DCAR_002675, DCAR_002712, DCAR_002728, DCAR_002730, DCAR_002736, DCAR_002749,
DCAR_002752, DCAR_002759, DCAR_002789, DCAR_002821, DCAR_002844, DCAR_002846, DCAR_002868, DCAR_002875, DCAR_002937, DCAR_002974, DCAR_003027, DCAR_003098, DCAR_003105, DCAR_003115, DCAR_003132, DCAR_003152, DCAR_003164, DCAR_003180, DCAR_003261, DCAR_003274, DCAR_003316, DCAR_003323, DCAR_003345, DCAR_003396, DCAR_003414,
DCAR_003432, DCAR_003435, DCAR_003444, DCAR_003448, DCAR_003456, DCAR_003458, DCAR_003527, DCAR_003528, DCAR_003530, DCAR_003531, DCAR_003545, DCAR_003546, DCAR_003587, DCAR_003593, DCAR_003619, DCAR_003628, DCAR_003632, DCAR_003641, DCAR_003649, DCAR_003685, DCAR_003712, DCAR_003713, DCAR_003725, DCAR_003726, DCAR_003740,
DCAR_003767, DCAR_003771, DCAR_003816, DCAR_003817, DCAR_003849, DCAR_003862, DCAR_003887, DCAR_003894, DCAR_003918, DCAR_003925, DCAR_003929, DCAR_003933, DCAR_003954, DCAR_004006, DCAR_004047, DCAR_004062, DCAR_004074, DCAR_004075, DCAR_004121, DCAR_004142, DCAR_004187, DCAR_004189, DCAR_004215, DCAR_004245, DCAR_004248,
DCAR_004283, DCAR_004289, DCAR_004337, DCAR_004390, DCAR_004409, DCAR_004417, DCAR_004427, DCAR_004471, DCAR_004490, DCAR_004514, DCAR_004551, DCAR_004570, DCAR_004611, DCAR_004665, DCAR_004702, DCAR_004714, DCAR_004741, DCAR_004747, DCAR_004797, DCAR_004813, DCAR_004889, DCAR_004911, DCAR_005023, DCAR_005024, DCAR_005095,
DCAR_005102, DCAR_005120, DCAR_005128, DCAR_005145, DCAR_005154, DCAR_005161, DCAR_005174, DCAR_005180, DCAR_005237, DCAR_005272, DCAR_005275, DCAR_005302, DCAR_005327, DCAR_005366, DCAR_005387, DCAR_005394, DCAR_005397, DCAR_005455, DCAR_005464, DCAR_005503, DCAR_005521, DCAR_005535, DCAR_005546, DCAR_005561, DCAR_005565,
DCAR_005590, DCAR_005597, DCAR_005607, DCAR_005651, DCAR_005652, DCAR_005657, DCAR_005659, DCAR_005673, DCAR_005695, DCAR_005716, DCAR_005725, DCAR_005752, DCAR_005769, DCAR_005772, DCAR_005775, DCAR_005776, DCAR_005805, DCAR_005808, DCAR_005815, DCAR_005820, DCAR_005850, DCAR_005883, DCAR_005992, DCAR_005993, DCAR_005994,
DCAR_006010, DCAR_006041, DCAR_006073, DCAR_006129, DCAR_006145, DCAR_006151, DCAR_006155, DCAR_006168, DCAR_006169, DCAR_006173, DCAR_006185, DCAR_006195, DCAR_006196, DCAR_006215, DCAR_006252, DCAR_006253, DCAR_006270, DCAR_006289, DCAR_006294, DCAR_006306, DCAR_006308, DCAR_006316, DCAR_006392, DCAR_006395, DCAR_006407,
DCAR_006408, DCAR_006424, DCAR_006426, DCAR_006446, DCAR_006505, DCAR_006524, DCAR_006574, DCAR_006575, DCAR_006599, DCAR_006625, DCAR_006640, DCAR_006647, DCAR_006661, DCAR_006670, DCAR_006675, DCAR_006677, DCAR_006682, DCAR_006740, DCAR_006743, DCAR_006793, DCAR_006794, DCAR_006795, DCAR_006811, DCAR_006847, DCAR_006851,
DCAR_006880, DCAR_006891, DCAR_006909, DCAR_006912, DCAR_006916, DCAR_006985, DCAR_006995, DCAR_006997, DCAR_007000, DCAR_007036, DCAR_007040, DCAR_007056, DCAR_007057, DCAR_007072, DCAR_007093, DCAR_007095, DCAR_007111, DCAR_007113, DCAR_007175, DCAR_007179, DCAR_007238, DCAR_007267, DCAR_007272, DCAR_007289, DCAR_007292,
DCAR_007308, DCAR_007316, DCAR_007335, DCAR_007347, DCAR_007355, DCAR_007356, DCAR_007373, DCAR_007376, DCAR_007381, DCAR_007398, DCAR_007413, DCAR_007452, DCAR_007488, DCAR_007498, DCAR_007513, DCAR_007523, DCAR_007533, DCAR_007565, DCAR_007584, DCAR_007586, DCAR_007590, DCAR_007593, DCAR_007623, DCAR_007644, DCAR_007652,
DCAR_007653, DCAR_007662, DCAR_007688, DCAR_007704, DCAR_007711, DCAR_007714, DCAR_007758, DCAR_007771, DCAR_007775, DCAR_007782, DCAR_007786, DCAR_007789, DCAR_007884, DCAR_007888, DCAR_007907, DCAR_007937, DCAR_007945, DCAR_007949, DCAR_007951, DCAR_007966, DCAR_007969, DCAR_008012, DCAR_008017, DCAR_008023, DCAR_008024,
DCAR_008051, DCAR_008114, DCAR_008116, DCAR_008129, DCAR_008157, DCAR_008186, DCAR_008189, DCAR_008193, DCAR_008200, DCAR_008235, DCAR_008291, DCAR_008292, DCAR_008312, DCAR_008340, DCAR_008352, DCAR_008359, DCAR_008392, DCAR_008393, DCAR_008410, DCAR_008449, DCAR_008462, DCAR_008463, DCAR_008469, DCAR_008511, DCAR_008515,
DCAR_008522, DCAR_008526, DCAR_008529, DCAR_008557, DCAR_008564, DCAR_008575, DCAR_008584, DCAR_008605, DCAR_008609, DCAR_008640, DCAR_008642, DCAR_008716, DCAR_008734, DCAR_008745, DCAR_008778, DCAR_008781, DCAR_008796, DCAR_008817, DCAR_008821, DCAR_008837, DCAR_008845, DCAR_008864, DCAR_008876, DCAR_008899, DCAR_008923,
DCAR_008961, DCAR_008968, DCAR_008992, DCAR_008997, DCAR_008999, DCAR_009005, DCAR_009035, DCAR_009065, DCAR_009067, DCAR_009068, DCAR_009073, DCAR_009097, DCAR_009100, DCAR_009103, DCAR_009139, DCAR_009146, DCAR_009147, DCAR_009182, DCAR_009204, DCAR_009224, DCAR_009240, DCAR_009252, DCAR_009258, DCAR_009287, DCAR_009290,
DCAR_009328, DCAR_009336, DCAR_009343, DCAR_009392, DCAR_009420, DCAR_009425, DCAR_009557, DCAR_009573, DCAR_009585, DCAR_009586, DCAR_009610, DCAR_009611, DCAR_009619, DCAR_009656, DCAR_009658, DCAR_009664, DCAR_009665, DCAR_009667, DCAR_009789, DCAR_009821, DCAR_009832, DCAR_009834, DCAR_009840, DCAR_009842, DCAR_009853,
DCAR_009859, DCAR_009862, DCAR_009869, DCAR_009874, DCAR_009876, DCAR_009938, DCAR_009955, DCAR_009983, DCAR_009995, DCAR_009997, DCAR_010002, DCAR_010016, DCAR_010026, DCAR_010077, DCAR_010084, DCAR_010085, DCAR_010092, DCAR_010095, DCAR_010131, DCAR_010211, DCAR_010240, DCAR_010325, DCAR_010401, DCAR_010409, DCAR_010499,
DCAR_010506, DCAR_010545, DCAR_010555, DCAR_010578, DCAR_010583, DCAR_010589, DCAR_010606, DCAR_010659, DCAR_010669, DCAR_010708, DCAR_010720, DCAR_010733, DCAR_010734, DCAR_010749, DCAR_010766, DCAR_010778, DCAR_010839, DCAR_010849, DCAR_010859, DCAR_010870, DCAR_010871, DCAR_010873, DCAR_010877, DCAR_010901, DCAR_010908,
DCAR_010920, DCAR_010951, DCAR_010961, DCAR_011007, DCAR_011045, DCAR_011048, DCAR_011054, DCAR_011069, DCAR_011116, DCAR_011240, DCAR_011264, DCAR_011303, DCAR_011307, DCAR_011326, DCAR_011342, DCAR_011348, DCAR_011381, DCAR_011384, DCAR_011395, DCAR_011403, DCAR_011423, DCAR_011450, DCAR_011464, DCAR_011496, DCAR_011555,
DCAR_011558, DCAR_011564, DCAR_011592, DCAR_011593, DCAR_011606, DCAR_011630, DCAR_011668, DCAR_011737, DCAR_011745, DCAR_011746, DCAR_011788, DCAR_011790, DCAR_011801, DCAR_011812, DCAR_011828, DCAR_011867, DCAR_011868, DCAR_011872, DCAR_011898, DCAR_011963, DCAR_011969, DCAR_011988, DCAR_011990, DCAR_012040, DCAR_012046,
DCAR_012078, DCAR_012131, DCAR_012188, DCAR_012233, DCAR_012248, DCAR_012256, DCAR_012275, DCAR_012286, DCAR_012296, DCAR_012404, DCAR_012411, DCAR_012420, DCAR_012435, DCAR_012439, DCAR_012451, DCAR_012453, DCAR_012472, DCAR_012483, DCAR_012485, DCAR_012486, DCAR_012515, DCAR_012536, DCAR_012586, DCAR_012648, DCAR_012673,
DCAR_012676, DCAR_012708, DCAR_012720, DCAR_012728, DCAR_012742, DCAR_012749, DCAR_012751, DCAR_012770, DCAR_012787, DCAR_012792, DCAR_012793, DCAR_012794, DCAR_012810, DCAR_012831, DCAR_012839, DCAR_012874, DCAR_012919, DCAR_012922, DCAR_012926, DCAR_012934, DCAR_012937, DCAR_012941, DCAR_012945, DCAR_012950, DCAR_013006,
DCAR_013050, DCAR_013065, DCAR_013100, DCAR_013112, DCAR_013144, DCAR_013168, DCAR_013172, DCAR_013194, DCAR_013196, DCAR_013207, DCAR_013231, DCAR_013236, DCAR_013248, DCAR_013251, DCAR_013272, DCAR_013314, DCAR_013316, DCAR_013326, DCAR_013346, DCAR_013394, DCAR_013437, DCAR_013439, DCAR_013440, DCAR_013450, DCAR_013467,
DCAR_013470, DCAR_013476, DCAR_013482, DCAR_013523, DCAR_013538, DCAR_013544, DCAR_013545, DCAR_013582, DCAR_013607, DCAR_013614, DCAR_013628, DCAR_013638, DCAR_013661, DCAR_013663, DCAR_013683, DCAR_013697, DCAR_013705, DCAR_013737, DCAR_013797, DCAR_013802, DCAR_013811, DCAR_013812, DCAR_013831, DCAR_013836, DCAR_013843,
DCAR_013850, DCAR_013851, DCAR_013859, DCAR_013863, DCAR_013883, DCAR_013885, DCAR_013894, DCAR_013898, DCAR_013922, DCAR_013942, DCAR_013962, DCAR_013978, DCAR_013979, DCAR_014034, DCAR_014043, DCAR_014047, DCAR_014052, DCAR_014056, DCAR_014058, DCAR_014090, DCAR_014092, DCAR_014094, DCAR_014167, DCAR_014168, DCAR_014171,
DCAR_014176, DCAR_014185, DCAR_014201, DCAR_014203, DCAR_014213, DCAR_014221, DCAR_014235, DCAR_014266, DCAR_014271, DCAR_014281, DCAR_014304, DCAR_014323, DCAR_014365, DCAR_014375, DCAR_014381, DCAR_014430, DCAR_014433, DCAR_014434, DCAR_014436, DCAR_014440, DCAR_014473, DCAR_014478, DCAR_014517, DCAR_014526, DCAR_014533,
DCAR_014551, DCAR_014559, DCAR_014578, DCAR_014622, DCAR_014651, DCAR_014697, DCAR_014706, DCAR_014742, DCAR_014744, DCAR_014761, DCAR_014762, DCAR_014778, DCAR_014785, DCAR_014798, DCAR_014801, DCAR_014829, DCAR_014840, DCAR_014869, DCAR_014894, DCAR_014895, DCAR_014954, DCAR_014960, DCAR_014963, DCAR_014979, DCAR_014981,
DCAR_014989, DCAR_015011, DCAR_015045, DCAR_015062, DCAR_015067, DCAR_015079, DCAR_015083, DCAR_015098, DCAR_015108, DCAR_015120, DCAR_015170, DCAR_015248, DCAR_015254, DCAR_015260, DCAR_015303, DCAR_015315, DCAR_015326, DCAR_015354, DCAR_015379, DCAR_015403, DCAR_015443, DCAR_015457, DCAR_015461, DCAR_015474, DCAR_015479,
DCAR_015484, DCAR_015553, DCAR_015562, DCAR_015594, DCAR_015606, DCAR_015615, DCAR_015650, DCAR_015716, DCAR_015727, DCAR_015731, DCAR_015737, DCAR_015793, DCAR_015809, DCAR_015826, DCAR_015831, DCAR_015872, DCAR_015877, DCAR_015909, DCAR_015913, DCAR_015972, DCAR_016001, DCAR_016064, DCAR_016097, DCAR_016113, DCAR_016114,
DCAR_016118, DCAR_016157, DCAR_016216, DCAR_016217, DCAR_016229, DCAR_016245, DCAR_016252, DCAR_016266, DCAR_016363, DCAR_016378, DCAR_016380, DCAR_016411, DCAR_016421, DCAR_016455, DCAR_016458, DCAR_016510, DCAR_016535, DCAR_016540, DCAR_016544, DCAR_016577, DCAR_016615, DCAR_016640, DCAR_016649, DCAR_016656, DCAR_016669,
DCAR_016698, DCAR_016704, DCAR_016705, DCAR_016719, DCAR_016736, DCAR_016754, DCAR_016801, DCAR_016818, DCAR_016835, DCAR_016869, DCAR_016876, DCAR_016881, DCAR_016887, DCAR_016894, DCAR_016910, DCAR_016933, DCAR_016939, DCAR_016955, DCAR_016957, DCAR_016959, DCAR_016998, DCAR_017019, DCAR_017058, DCAR_017066, DCAR_017070,
DCAR_017095, DCAR_017123, DCAR_017142, DCAR_017144, DCAR_017147, DCAR_017172, DCAR_017180, DCAR_017181, DCAR_017188, DCAR_017203, DCAR_017216, DCAR_017219, DCAR_017224, DCAR_017238, DCAR_017247, DCAR_017258, DCAR_017292, DCAR_017305, DCAR_017307, DCAR_017309, DCAR_017311, DCAR_017313, DCAR_017343, DCAR_017392, DCAR_017396,
DCAR_017438, DCAR_017470, DCAR_017480, DCAR_017508, DCAR_017510, DCAR_017573, DCAR_017617, DCAR_017634, DCAR_017672, DCAR_017681, DCAR_017683, DCAR_017694, DCAR_017697, DCAR_017698, DCAR_017707, DCAR_017709, DCAR_017724, DCAR_017743, DCAR_017783, DCAR_017810, DCAR_017822, DCAR_017824, DCAR_017825, DCAR_017831, DCAR_017839,
DCAR_017885, DCAR_017903, DCAR_017925, DCAR_017957, DCAR_017958, DCAR_017972, DCAR_017983, DCAR_018057, DCAR_018109, DCAR_018128, DCAR_018145, DCAR_018166, DCAR_018173, DCAR_018214, DCAR_018219, DCAR_018223, DCAR_018234, DCAR_018277, DCAR_018294, DCAR_018381, DCAR_018409, DCAR_018417, DCAR_018420, DCAR_018431, DCAR_018443,
DCAR_018465, DCAR_018489, DCAR_018490, DCAR_018500, DCAR_018511, DCAR_018547, DCAR_018586, DCAR_018590, DCAR_018603, DCAR_018618, DCAR_018635, DCAR_018637, DCAR_018644, DCAR_018723, DCAR_018735, DCAR_018741, DCAR_018750, DCAR_018752, DCAR_018801, DCAR_018810, DCAR_018811, DCAR_018815, DCAR_018832, DCAR_018835, DCAR_018908,
DCAR_018940, DCAR_018963, DCAR_018971, DCAR_019003, DCAR_019006, DCAR_019011, DCAR_019017, DCAR_019025, DCAR_019044, DCAR_019054, DCAR_019076, DCAR_019087, DCAR_019094, DCAR_019102, DCAR_019128, DCAR_019157, DCAR_019170, DCAR_019181, DCAR_019220, DCAR_019230, DCAR_019270, DCAR_019305, DCAR_019314, DCAR_019364, DCAR_019374,
DCAR_019378, DCAR_019380, DCAR_019403, DCAR_019405, DCAR_019442, DCAR_019445, DCAR_019451, DCAR_019473, DCAR_019525, DCAR_019542, DCAR_019543, DCAR_019585, DCAR_019590, DCAR_019604, DCAR_019662, DCAR_019677, DCAR_019679, DCAR_019681, DCAR_019707, DCAR_019729, DCAR_019753, DCAR_019767, DCAR_019773, DCAR_019791, DCAR_019802,
DCAR_019808, DCAR_019870, DCAR_019900, DCAR_019904, DCAR_019908, DCAR_019923, DCAR_019928, DCAR_019970, DCAR_019998, DCAR_020072, DCAR_020110, DCAR_020114, DCAR_020125, DCAR_020127, DCAR_020159, DCAR_020167, DCAR_020229, DCAR_020255, DCAR_020269, DCAR_020273, DCAR_020276, DCAR_020294, DCAR_020335, DCAR_020343, DCAR_020358,
DCAR_020372, DCAR_020390, DCAR_020393, DCAR_020439, DCAR_020487, DCAR_020496, DCAR_020535, DCAR_020548, DCAR_020567, DCAR_020590, DCAR_020591, DCAR_020595, DCAR_020699, DCAR_020719, DCAR_020831, DCAR_020834, DCAR_020841, DCAR_020861, DCAR_020902, DCAR_020909, DCAR_020929, DCAR_020931, DCAR_020955, DCAR_020962, DCAR_020963,
DCAR_020967, DCAR_020968, DCAR_020976, DCAR_020978, DCAR_020997, DCAR_021063, DCAR_021074, DCAR_021094, DCAR_021112, DCAR_021138, DCAR_021139, DCAR_021141, DCAR_021154, DCAR_021155, DCAR_021156, DCAR_021157, DCAR_021193, DCAR_021203, DCAR_021219, DCAR_021231, DCAR_021233, DCAR_021261, DCAR_021287, DCAR_021374, DCAR_021388,
DCAR_021395, DCAR_021425, DCAR_021427, DCAR_021430, DCAR_021467, DCAR_021506, DCAR_021524, DCAR_021536, DCAR_021555, DCAR_021583, DCAR_021592, DCAR_021597, DCAR_021615, DCAR_021624, DCAR_021625, DCAR_021627, DCAR_021639, DCAR_021642, DCAR_021656, DCAR_021662, DCAR_021683, DCAR_021692, DCAR_021710, DCAR_021722, DCAR_021725,
DCAR_021734, DCAR_021745, DCAR_021762, DCAR_021767, DCAR_021784, DCAR_021813, DCAR_021821, DCAR_021825, DCAR_021826, DCAR_021864, DCAR_021880, DCAR_021904, DCAR_021907, DCAR_021911, DCAR_021915, DCAR_021917, DCAR_021957, DCAR_021959, DCAR_021993, DCAR_021994, DCAR_021995, DCAR_021998, DCAR_022003, DCAR_022004, DCAR_022010,
DCAR_022028, DCAR_022059, DCAR_022068, DCAR_022076, DCAR_022092, DCAR_022105, DCAR_022115, DCAR_022118, DCAR_022139, DCAR_022146, DCAR_022169, DCAR_022178, DCAR_022231, DCAR_022254, DCAR_022333, DCAR_022370, DCAR_022414, DCAR_022420, DCAR_022443, DCAR_022445, DCAR_022446, DCAR_022516, DCAR_022527, DCAR_022565, DCAR_022578,
DCAR_022591, DCAR_022658, DCAR_022659, DCAR_022675, DCAR_022682, DCAR_022683, DCAR_022694, DCAR_022731, DCAR_022757, DCAR_022765, DCAR_022766, DCAR_022780, DCAR_022789, DCAR_022794, DCAR_022807, DCAR_022840, DCAR_022882, DCAR_022903, DCAR_022928, DCAR_022938, DCAR_022948, DCAR_022960, DCAR_022996, DCAR_023008, DCAR_023021,
DCAR_023022, DCAR_023048, DCAR_023052, DCAR_023053, DCAR_023064, DCAR_023071, DCAR_023079, DCAR_023093, DCAR_023110, DCAR_023116, DCAR_023140, DCAR_023150, DCAR_023179, DCAR_023195, DCAR_023254, DCAR_023269, DCAR_023275, DCAR_023305, DCAR_023329, DCAR_023362, DCAR_023411, DCAR_023412, DCAR_023419, DCAR_023495, DCAR_023510,
DCAR_023575, DCAR_023576, DCAR_023578, DCAR_023587, DCAR_023611, DCAR_023619, DCAR_023640, DCAR_023642, DCAR_023653, DCAR_023660, DCAR_023670, DCAR_023678, DCAR_023679, DCAR_023686, DCAR_023738, DCAR_023751, DCAR_023782, DCAR_023825, DCAR_023843, DCAR_023852, DCAR_023856, DCAR_023863, DCAR_023870, DCAR_023872, DCAR_023883,
DCAR_023908, DCAR_023927, DCAR_023939, DCAR_023943, DCAR_023945, DCAR_023948, DCAR_023957, DCAR_023962, DCAR_023979, DCAR_023994, DCAR_023999, DCAR_024013, DCAR_024034, DCAR_024068, DCAR_024079, DCAR_024092, DCAR_024102, DCAR_024152, DCAR_024155, DCAR_024215, DCAR_024216, DCAR_024286, DCAR_024337, DCAR_024362, DCAR_024404,
DCAR_024434, DCAR_024456, DCAR_024461, DCAR_024463, DCAR_024469, DCAR_024496, DCAR_024513, DCAR_024521, DCAR_024545, DCAR_024546, DCAR_024549, DCAR_024558, DCAR_024594, DCAR_024599, DCAR_024605, DCAR_024608, DCAR_024639, DCAR_024660, DCAR_024672, DCAR_024679, DCAR_024711, DCAR_024716, DCAR_024730, DCAR_024741, DCAR_024760,
DCAR_024762, DCAR_024804, DCAR_024816, DCAR_024817, DCAR_024830, DCAR_024844, DCAR_024850, DCAR_024856, DCAR_024880, DCAR_024892, DCAR_024898, DCAR_024912, DCAR_024941, DCAR_024947, DCAR_024949, DCAR_025006, DCAR_025032, DCAR_025034, DCAR_025065, DCAR_025074, DCAR_025075, DCAR_025076, DCAR_025080, DCAR_025112, DCAR_025122,
DCAR_025139, DCAR_025187, DCAR_025213, DCAR_025229, DCAR_025238, DCAR_025255, DCAR_025260, DCAR_025261, DCAR_025275, DCAR_025276, DCAR_025288, DCAR_025328, DCAR_025337, DCAR_025342, DCAR_025352, DCAR_025413, DCAR_025417, DCAR_025423, DCAR_025441, DCAR_025474, DCAR_025499, DCAR_025500, DCAR_025506, DCAR_025520, DCAR_025559,
DCAR_025576, DCAR_025590, DCAR_025630, DCAR_025636, DCAR_025646, DCAR_025650, DCAR_025653, DCAR_025700, DCAR_025703, DCAR_025748, DCAR_025756, DCAR_025757, DCAR_025770, DCAR_025779, DCAR_025781, DCAR_025848, DCAR_025856, DCAR_025858, DCAR_025873, DCAR_025902, DCAR_025914, DCAR_025931, DCAR_025936, DCAR_025963, DCAR_025964,
DCAR_025975, DCAR_025977, DCAR_025979, DCAR_025983, DCAR_026001, DCAR_026038, DCAR_026041, DCAR_026055, DCAR_026058, DCAR_026086, DCAR_026089, DCAR_026126, DCAR_026132, DCAR_026150, DCAR_026166, DCAR_026167, DCAR_026195, DCAR_026201, DCAR_026202, DCAR_026209, DCAR_026230, DCAR_026284, DCAR_026310, DCAR_026326, DCAR_026354,
DCAR_026374, DCAR_026397, DCAR_026424, DCAR_026428, DCAR_026456, DCAR_026457, DCAR_026472, DCAR_026478, DCAR_026495, DCAR_026536, DCAR_026550, DCAR_026563, DCAR_026568, DCAR_026571, DCAR_026625, DCAR_026627, DCAR_026653, DCAR_026657, DCAR_026714, DCAR_026724, DCAR_026725, DCAR_026727, DCAR_026748, DCAR_026760, DCAR_026770,
DCAR_026804, DCAR_026818, DCAR_026873, DCAR_026898, DCAR_026916, DCAR_026922, DCAR_026951, DCAR_026964, DCAR_026967, DCAR_026971, DCAR_026976, DCAR_026980, DCAR_026984, DCAR_026989, DCAR_026990, DCAR_027050, DCAR_027052, DCAR_027058, DCAR_027071, DCAR_027088, DCAR_027090, DCAR_027110, DCAR_027112, DCAR_027145, DCAR_027170,
DCAR_027174, DCAR_027184, DCAR_027188, DCAR_027227, DCAR_027238, DCAR_027311, DCAR_027315, DCAR_027318, DCAR_027367, DCAR_027389, DCAR_027428, DCAR_027462, DCAR_027474, DCAR_027479, DCAR_027511, DCAR_027523, DCAR_027552, DCAR_027596, DCAR_027618, DCAR_027669, DCAR_027676, DCAR_027699, DCAR_027710, DCAR_027760, DCAR_027762,
DCAR_027774, DCAR_027795, DCAR_027814, DCAR_027835, DCAR_027874, DCAR_027898, DCAR_027920, DCAR_027927, DCAR_027936, DCAR_027980, DCAR_027986, DCAR_028012, DCAR_028025, DCAR_028034, DCAR_028054, DCAR_028087, DCAR_028128, DCAR_028164, DCAR_028166, DCAR_028173, DCAR_028178, DCAR_028198, DCAR_028210, DCAR_028216, DCAR_028228,
DCAR_028237, DCAR_028249, DCAR_028326, DCAR_028345, DCAR_028350, DCAR_028357, DCAR_028359, DCAR_028365, DCAR_028367, DCAR_028380, DCAR_028381, DCAR_028385, DCAR_028415, DCAR_028420, DCAR_028453, DCAR_028454, DCAR_028465, DCAR_028510, DCAR_028530, DCAR_028537, DCAR_028539, DCAR_028543, DCAR_028551, DCAR_028568, DCAR_028631,
DCAR_028637, DCAR_028649, DCAR_028657, DCAR_028658, DCAR_028687, DCAR_028691, DCAR_028696, DCAR_028697, DCAR_028701, DCAR_028704, DCAR_028712, DCAR_028713, DCAR_028746, DCAR_028747, DCAR_028755, DCAR_028774, DCAR_028782, DCAR_028860, DCAR_028865, DCAR_028867, DCAR_028870, DCAR_028873, DCAR_028898, DCAR_028903, DCAR_028905,
DCAR_028936, DCAR_028944, DCAR_028954, DCAR_028992, DCAR_029004, DCAR_029007, DCAR_029025, DCAR_029033, DCAR_029050, DCAR_029052, DCAR_029073, DCAR_029076, DCAR_029094, DCAR_029098, DCAR_029121, DCAR_029132, DCAR_029144, DCAR_029166, DCAR_029175, DCAR_029218, DCAR_029230, DCAR_029245, DCAR_029246, DCAR_029247, DCAR_029248,
DCAR_029253, DCAR_029262, DCAR_029272, DCAR_029298, DCAR_029312, DCAR_029334, DCAR_029340, DCAR_029353, DCAR_029367, DCAR_029386, DCAR_029449, DCAR_029469, DCAR_029496, DCAR_029530, DCAR_029538, DCAR_029596, DCAR_029623, DCAR_029659, DCAR_029692, DCAR_029705, DCAR_029727, DCAR_029732, DCAR_029810, DCAR_029838, DCAR_029865,
DCAR_029881, DCAR_029891, DCAR_029950, DCAR_029969, DCAR_030021, DCAR_030029, DCAR_030073, DCAR_030156, DCAR_030171, DCAR_030183, DCAR_030211, DCAR_030226, DCAR_030245, DCAR_030248, DCAR_030251, DCAR_030252, DCAR_030253, DCAR_030254, DCAR_030258, DCAR_030310, DCAR_030333, DCAR_030414, DCAR_030438, DCAR_030452, DCAR_030457,
DCAR_030485, DCAR_030488, DCAR_030492, DCAR_030502, DCAR_030503, DCAR_030520, DCAR_030548, DCAR_030566, DCAR_030613, DCAR_030621, DCAR_030643, DCAR_030702, DCAR_030705, DCAR_030758, DCAR_030772, DCAR_030808, DCAR_030853, DCAR_030888, DCAR_030916, DCAR_030972, DCAR_031037, DCAR_031055, DCAR_031096, DCAR_031137, DCAR_031153,
DCAR_031154, DCAR_031218, DCAR_031227, DCAR_031253, DCAR_031307, DCAR_031354, DCAR_031379, DCAR_031420, DCAR_031441, DCAR_031452, DCAR_031456, DCAR_031493, DCAR_031494, DCAR_031570, DCAR_031580, DCAR_031623, DCAR_031656, DCAR_031659, DCAR_031674, DCAR_031679, DCAR_031680, DCAR_031681, DCAR_031725, DCAR_031739, DCAR_031741,
DCAR_031742, DCAR_031752, DCAR_031798, DCAR_031799, DCAR_031879, DCAR_031898, DCAR_031912, DCAR_031930, DCAR_032027, DCAR_032106, DCAR_032128, DCAR_032129, DCAR_032133, DCAR_032140, DCAR_032141, DCAR_032142, DCAR_032166, DCAR_032174, DCAR_032213, DCAR_032252, DCAR_032258, DCAR_032260, DCAR_032269, DCAR_032279, DCAR_032282,
DCAR_032289, DCAR_032302, DCAR_032319, DCAR_032321, DCAR_032334, DCAR_032335, DCAR_032378, DCAR_032382, DCAR_032428
